# Integrated stress response (ISR) signaling pathway - Desulfolutivibrio sulfoxidireducens
KEGG pathway dsx04156
Organism: Desulfolutivibrio sulfoxidireducens (Prokaryotes > Bacteria > Thermodesulfobacteriota > Desulfolutivibrio)
Genes are placed on KEGG's reference pathway by orthology. The organism may not use every step.
Class: Cellular Processes > Cell growth and death

Genes
- htpG (GD604_02200): molecular chaperone HtpG [K04079]
- GD604_06060: tRNA-Met [K14230]
- GD604_09180: tRNA-Met [K14230]
- GD604_10410: tRNA-Ile [K14230]
- dnaK (GD604_06620): molecular chaperone DnaK [K04043]
- groL (GD604_01340): chaperonin GroEL [K04077; EC 5.6.1.7]
